Thiamine diphosphate biosynthesis in Blastomonas ursincola

Class: Cofactor biosynthesis. Proteins placed by automatic annotation (unreviewed entries).

Sub-pathway: thiamine phosphate from 4-amino-2-methyl-5-diphosphomethylpyrimidine and 4-methyl-5-(2-phosphoethyl)-thiazole
Step 1 of 1: thiamine phosphate synthase (EC 2.5.1.3). Genes: thiE (FG486_15290, A0A7V8RG10)
  4-methyl-5-(2-phosphooxyethyl)-thiazole + 4-amino-2-methyl-5-(diphosphooxymethyl)pyrimidine + H(+) = thiamine phosphate + diphosphate [RHEA:22328]
  2-(2-carboxy-4-methylthiazol-5-yl)ethyl phosphate + 4-amino-2-methyl-5-(diphosphooxymethyl)pyrimidine + 2 H(+) = thiamine phosphate + CO2 + diphosphate [RHEA:47848]
  2-[(2R,5Z)-2-carboxy-4-methylthiazol-5(2H)-ylidene]ethyl phosphate + 4-amino-2-methyl-5-(diphosphooxymethyl)pyrimidine + 2 H(+) = thiamine phosphate + CO2 + diphosphate [RHEA:47844]

Sub-pathway: thiamine diphosphate from thiamine phosphate
Step 1 of 1: thiamine-phosphate kinase (EC 2.7.4.16). Genes: thiL (FG486_13765, A0A7V8U9G6)
  thiamine phosphate + ATP = thiamine diphosphate + ADP [RHEA:15913]

Not placed at a step:
Member: phosphomethylpyrimidine synthase (EC 4.1.99.17). Genes: thiC (FG486_08660, A0A7V8U8U3)
  5-amino-1-(5-phospho-beta-D-ribosyl)imidazole + S-adenosyl-L-methionine = 4-amino-2-methyl-5-(phosphooxymethyl)pyrimidine + CO + 5'-deoxyadenosine + formate + L-methionine + 3 H(+) [RHEA:24840]
Member: thiazole synthase (EC 2.8.1.10). Genes: thiS (FG486_06870, A0A7V8RD62)
  [ThiS sulfur-carrier protein]-C-terminal-Gly-aminoethanethioate + 2-iminoacetate + 1-deoxy-D-xylulose 5-phosphate = [ThiS sulfur-carrier protein]-C-terminal Gly-Gly + 2-[(2R,5Z)-2-carboxy-4-methylthiazol-5(2H)-ylidene]ethyl phosphate + 2 H2O + H(+) [RHEA:26297]
Other members. Genes: thiD (FG486_10910, A0A7V8REB0)
